Xylan biosynthesis

Organism: Fraxinus excelsior (European ash)
Source: Plant Reactome R-FEX-5654909; GO: xylan biosynthetic process (GO:0045492)

Inferred computationally, by protein orthology, from the curated rice pathway; names of forms and residue numbers follow that pathway's proteins.

Part of: Carbohydrate metabolism

Steps (the source gives no order; links and order are inferred where one step's product is used by another):

Reaction 1: (1->4)-beta-D-xylan [Golgi lumen]->(1->4)-beta-D-xylan (n+1) [Golgi lumen]
(1->4)-beta-D-xylan + UDP-Xyl → (1->4)-beta-D-xylan (n+1) + UDP
Location: Golgi lumen
Catalyst: glycotransferase family GT43, 1,4-beta-D-xylan synthase activity (EC 2.4.2.24)
Where:
  UDP-Xyl = UDP-alpha-D-xylose(2-)
  (1->4)-beta-D-xylan (n+1) = (1->4)-beta-D-xylan
  glycotransferase family GT43 = any of Homologues of Glycosyltranferase family GT43 OsGT43H (LOC_Os04 g01280), Homologues of Glycosyltransferase family OSGT43E (LOC_Os05g48600), FRAEX38873_v2_000014400
  Homologues of Glycosyltranferase family GT43 OsGT43H (LOC_Os04 g01280) = any of FRAEX38873_v2_000327850, FRAEX38873_v2_000022110
  Homologues of Glycosyltransferase family OSGT43E (LOC_Os05g48600) = any of FRAEX38873_v2_000264760, FRAEX38873_v2_000059530, FRAEX38873_v2_000005280
Leads to: step 2

Reaction 2: (1->4)-beta-D-xylan (n+1) [Golgi lumen]->glucuronoxylan [Golgi lumen]
(1->4)-beta-D-xylan (n+1) + UDP-GlcA → glucuronoxylan + UDP
Location: Golgi lumen
Catalyst: FRAEX38873_v2_000242950, glucuronoxylan glucuronosyltransferase activity
Where:
  UDP-GlcA = UDP-alpha-D-glucuronate(3-)

Participating genes (7): FRAEX38873_v2_000005280, FRAEX38873_v2_000014400, FRAEX38873_v2_000022110, FRAEX38873_v2_000059530, FRAEX38873_v2_000242950, FRAEX38873_v2_000264760, FRAEX38873_v2_000327850